# RNA biosynthesis > RNA polymerase II-dependent transcription > transcription initiation > TFIIe basal transcription factor heterodimer

Organism: Secale cereale
Source: MapMan bin assignment (PLAZA 5.0)

RNA biosynthesis > RNA polymerase II-dependent transcription > transcription initiation > TFIIe basal transcription factor heterodimer > subunit alpha (6):
- GWHGASIY010632
- GWHGASIY021303
- GWHGASIY033869
- GWHGASIY035015
- GWHGASIY035241
- GWHGASIY035292

RNA biosynthesis > RNA polymerase II-dependent transcription > transcription initiation > TFIIe basal transcription factor heterodimer > subunit beta (4):
GWHGASIY012598, GWHGASIY012685, GWHGASIY032673, GWHGASIY037686

Identifier: 15.3.3.3
Parent bin: RNA biosynthesis > RNA polymerase II-dependent transcription > transcription initiation
Child terms with annotated genes: RNA biosynthesis > RNA polymerase II-dependent transcription > transcription initiation > TFIIe basal transcription factor heterodimer > subunit alpha (6); RNA biosynthesis > RNA polymerase II-dependent transcription > transcription initiation > TFIIe basal transcription factor heterodimer > subunit beta (4)
